Ribosome 30S subunit in Aliiroseovarius crassostreae S044

Genome GCF_025137635.1 (Alphaproteobacteria); 21 of 21 orthologous groups present.

- RpsA, Ribosomal protein S1 (COG0539): K3J57_RS10940 (WP_074963728.1, 558 aa)
- RpsB, Ribosomal protein S2 (COG0052): K3J57_RS06430 (WP_259774622.1, 260 aa)
- RpsC, Ribosomal protein S3 (COG0092): K3J57_RS01295 (WP_055187916.1, 235 aa)
- RpsD, Ribosomal protein S4 or related protein (COG0522): K3J57_RS10325 (WP_259773993.1, 206 aa)
- RpsE, Ribosomal protein S5 (COG0098): K3J57_RS01365 (WP_055187943.1, 188 aa)
- RpsF, Ribosomal protein S6 (COG0360): K3J57_RS05085 (WP_055192645.1, 118 aa)
- RpsG, Ribosomal protein S7 (COG0049): K3J57_RS01230 (WP_055187895.1, 156 aa)
- RpsH, Ribosomal protein S8 (COG0096): K3J57_RS01350 (WP_173485848.1, 130 aa)
- RpsI, Ribosomal protein S9 (COG0103): K3J57_RS07010 (WP_055191985.1, 162 aa)
- RpsJ, Ribosomal protein S10 (COG0051): K3J57_RS01250 (WP_055187900.1, 102 aa)
- RpsK, Ribosomal protein S11 (COG0100): K3J57_RS01405 (WP_259786083.1, 129 aa)
- RpsL, Ribosomal protein S12 (COG0048): K3J57_RS01225 (WP_008331617.1, 123 aa)
- RpsM, Ribosomal protein S13 (COG0099): K3J57_RS01400 (WP_173485840.1, 122 aa)
- RpsN, Ribosomal protein S14 (COG0199): K3J57_RS01345 (WP_259786079.1, 101 aa)
- RpsO, Ribosomal protein S15P/S13E (COG0184): K3J57_RS12450 (WP_055192751.1, 89 aa)
- RpsP, Ribosomal protein S16 (COG0228): K3J57_RS03160 (WP_259772815.1, 121 aa)
- RpsQ, Ribosomal protein S17 (COG0186): K3J57_RS01325 (WP_055187929.1, 76 aa)
- RpsR, Ribosomal protein S18 (COG0238): K3J57_RS05080 (WP_055192646.1, 75 aa)
- RpsS, Ribosomal protein S19 (COG0185): K3J57_RS01285 (WP_055187912.1, 92 aa)
- RpsT, Ribosomal protein S20 (COG0268): K3J57_RS15120 (WP_055187338.1, 87 aa)
- RpsU, Ribosomal protein S21 (COG0828): K3J57_RS00580 (WP_018302784.1, 68 aa)
